Glyoxylate cycle in Tropicibacter naphthalenivorans

Class: Carbohydrate metabolism. Proteins placed by automatic annotation (unreviewed entries).

Sub-pathway: (S)-malate from isocitrate
Step 2 of 2: malate synthase (EC 2.3.3.9). Genes: glcB (TRN7648_02753, A0A0P1GEU9)
  glyoxylate + acetyl-CoA + H2O = (S)-malate + CoA + H(+) [RHEA:18181]
